Lipoprotein biosynthesis (diacylglyceryl transfer) in Microbacterium schleiferi

Class: Protein modification. Proteins placed by automatic annotation (unreviewed entries).

Member: phosphatidylglycerol--prolipoprotein diacylglyceryl transferase (EC 2.5.1.145). Genes: lgt (IT882_07475, A0A7S8MZJ3)
  L-cysteinyl-[prolipoprotein] + a 1,2-diacyl-sn-glycero-3-phospho-(1'-sn-glycerol) = an S-1,2-diacyl-sn-glyceryl-L-cysteinyl-[prolipoprotein] + sn-glycerol 1-phosphate + H(+) [RHEA:56712]
